# Monobactam biosynthesis - Photobacterium piscicola
KEGG pathway ppil00261
Organism: Photobacterium piscicola (Prokaryotes > Bacteria > other Gammaproteobacteria > Photobacterium)
Derived from the reference map by orthology, which does not show that the pathway is active here.
Only part of this genome's gene assignments is listed here.
Class: Metabolism > Biosynthesis of other secondary metabolites

[Reactions]
  L-Aspartate => 4-Phospho-L-aspartate. ATP + L-Aspartate <=> ADP + 4-Phospho-L-aspartate (R00480, EC 2.7.2.4). Catalysed by bifunctional aspartokinase / homoserine dehydrogenase 1: thrA (ACJZU6_13840).
  Sulfate => Adenylyl sulfate. ATP + Sulfate <=> Diphosphate + Adenylyl sulfate (R00529, EC 2.7.7.4). Catalysed by sulfate adenylyltransferase subunit 1: cysN (ACJZU6_00075); sulfate adenylyltransferase subunit 2: cysD (ACJZU6_00080).
  Pyruvate + L-Aspartate 4-semialdehyde => (2S,4S)-4-Hydroxy-2,3,4,5-tetrahydrodipicolinate. L-Aspartate 4-semialdehyde + Pyruvate <=> (2S,4S)-4-Hydroxy-2,3,4,5-tetrahydrodipicolinate + H2O (R10147, EC 4.3.3.7). Catalysed by 4-hydroxy-tetrahydrodipicolinate synthase: dapA (ACJZU6_05075).
  (2S,4S)-4-Hydroxy-2,3,4,5-tetrahydrodipicolinate => 2,3,4,5-Tetrahydrodipicolinate. 2,3,4,5-Tetrahydrodipicolinate + NAD+ + H2O <=> (2S,4S)-4-Hydroxy-2,3,4,5-tetrahydrodipicolinate + NADH + H+ (R04198, EC 1.17.1.8). Catalysed by 4-hydroxy-tetrahydrodipicolinate reductase: dapB (ACJZU6_13655).
  (2S,4S)-4-Hydroxy-2,3,4,5-tetrahydrodipicolinate => 2,3,4,5-Tetrahydrodipicolinate. 2,3,4,5-Tetrahydrodipicolinate + NADP+ + H2O <=> (2S,4S)-4-Hydroxy-2,3,4,5-tetrahydrodipicolinate + NADPH + H+ (R04199, EC 1.17.1.8). Catalysed by 4-hydroxy-tetrahydrodipicolinate reductase: dapB.
